Pathway: C5-Branched dibasic acid metabolism - Corynebacterium deserti
KEGG pathway cdx00660
Organism: Corynebacterium deserti (Prokaryotes > Bacteria > Actinomycetota > Corynebacterium)
Projected from a reference pathway through KEGG orthologs, so not all of it need apply to this organism.
Class: Metabolism > Carbohydrate metabolism

[Isoleucine biosynthesis, pyruvate => 2-oxobutanoate (module M00535, partly present)]
1) Pyruvate => (R)-2-Methylmalate. Reaction R07399. No gene is listed for this step.
2) (R)-2-Methylmalate <=> 2-Methylmaleate. (R)-2-Methylmalate <=> 2-Methylmaleate + H2O (R03896, EC 4.2.1.35). Catalysed by 3-isopropylmalate/(R)-2-methylmalate dehydratase large subunit: leuC (CDES_06365); 3-isopropylmalate/(R)-2-methylmalate dehydratase small subunit: leuD (CDES_06370).
3) 2-Methylmaleate <=> D-erythro-3-Methylmalate. 2-Methylmaleate + H2O <=> D-erythro-3-Methylmalate (R03898, EC 4.2.1.35). Catalysed by 3-isopropylmalate/(R)-2-methylmalate dehydratase large subunit: leuC; 3-isopropylmalate/(R)-2-methylmalate dehydratase small subunit: leuD.
4) D-erythro-3-Methylmalate <=> 2-Oxobutanoate. 2-Oxobutanoate + CO2 + NADH + H+ <=> D-erythro-3-Methylmalate + NAD+ (R00994, EC 1.1.1.85). Catalysed by 3-isopropylmalate dehydrogenase: leuB (CDES_06205).

[Further reactions]
* Pyruvate => (S)-2-Acetolactate. (S)-2-Acetolactate + CO2 <=> 2 Pyruvate (R00226, EC 2.2.1.6). Catalysed by acetolactate synthase I/II/III large subunit: ilvB (CDES_06165); acetolactate synthase I/III small subunit: ilvH (CDES_06170).
* Itaconate <=> Itaconyl-CoA. ATP + Itaconate + CoA <=> ADP + Orthophosphate + Itaconyl-CoA (R02404, EC 6.2.1.5). Catalysed by succinyl-CoA synthetase alpha subunit: sucD (CDES_11615); succinyl-CoA synthetase beta subunit: sucC (CDES_11620).
